Cellular respiration > oxidative phosphorylation > NADH dehydrogenase complex > module N (electron input) > component NQO3
Cardamine hirsuta, MapMan bin assignment (PLAZA 5.0)

Identifier: 2.4.1.1.3
Parent bin: Cellular respiration > oxidative phosphorylation > NADH dehydrogenase complex > module N (electron input)

Genes assigned to this bin (1):
- CARHR215400
